# Protein homeostasis > ubiquitin-proteasome system > membrane-associated protein degradation > ER-associated protein degradation (ERAD) > substrate extraction > membrane protein retrotranslocase (DFM1)

Organism: Cardamine hirsuta
Source: MapMan bin assignment (PLAZA 5.0)

Genes assigned to this bin (3):
- CARHR252710
- CARHR237120
- CARHR228540

Identifier: 19.2.4.2.2.2
Parent bin: Protein homeostasis > ubiquitin-proteasome system > membrane-associated protein degradation > ER-associated protein degradation (ERAD) > substrate extraction
